Sulfur relay system - Metamycoplasma faucium
KEGG pathway mfau04122
Organism: Metamycoplasma faucium (Prokaryotes > Bacteria > Mycoplasmatota > Metamycoplasma)
Projected from a reference pathway through KEGG orthologs, so not all of it need apply to this organism.
Only part of this genome's gene assignments is listed here.
Class: Genetic Information Processing > Folding, sorting and degradation

Genes
  mnmA (LQ356_01990): tRNA-uridine 2-sulfurtransferase [K00566; EC 2.8.1.13]
  thiI (LQ356_03195): tRNA uracil 4-sulfurtransferase [K03151; EC 2.8.1.4]
